AGORA2 Flavonifractor plautii ERR1022446: Purine synthesis
Organism: Flavonifractor plautii ERR1022446
11 reactions and 10 genes.

1. adenylsuccinate lyase, EC 4.3.2.2
   N6-(1,2-Dicarboxyethyl)-AMP <=> AMP + Fumarate  (cytosol)
   Genes: ERR1022446.contigs.RAST.CDS.1637

2. adenylosuccinate lyase, EC 4.3.2.2
   (S)-2-[5-Amino-1-(5-phospho-D-ribosyl)imidazole-4-carboxamido]succinate <=> 5-Amino-1-(5-Phospho-D-ribosyl)imidazole-4-carboxamide + Fumarate  (cytosol)
   Genes: ERR1022446.contigs.RAST.CDS.1637

3. Phosphoribosylaminoimidazolecarboxamide Formyltransferase, EC 2.1.2.3
   10-Formyltetrahydrofolate + 5-Amino-1-(5-Phospho-D-ribosyl)imidazole-4-carboxamide <=> 5-Formamido-1-(5-phospho-D-ribosyl)imidazole-4-carboxamide + 5,6,7,8-Tetrahydrofolate  (cytosol)
   Genes: ERR1022446.contigs.RAST.CDS.3186 and ERR1022446.contigs.RAST.CDS.3186

4. IMP Cyclohydrolase, EC 2.1.2.3, 3.5.4.10
   H2O + IMP <=> 5-Formamido-1-(5-phospho-D-ribosyl)imidazole-4-carboxamide  (cytosol)
   Genes: ERR1022446.contigs.RAST.CDS.3186 and ERR1022446.contigs.RAST.CDS.3186

5. Glutamine Phosphoribosyldiphosphate Amidotransferase, EC 2.4.2.14
   L-glutamine + H2O + 5-Phospho-alpha-D-ribose 1-diphosphate => L-glutamate + Diphosphate + 5-Phospho-beta-D-ribosylamine  (cytosol)
   Genes: ERR1022446.contigs.RAST.CDS.3828 or ERR1022446.contigs.RAST.CDS.3193

6. phosphoribosylglycinamide synthetase, EC 6.3.4.13
   ATP + Glycine + 5-Phospho-beta-D-ribosylamine => ADP + N1-(5-Phospho-D-ribosyl)glycinamide + H+ + phosphate  (cytosol)
   Genes: ERR1022446.contigs.RAST.CDS.3184

7. phosphoribosylglycinamide formyltransferase, irreversible, EC 2.1.2.2
   10-Formyltetrahydrofolate + N1-(5-Phospho-D-ribosyl)glycinamide => N2-Formyl-N1-(5-phospho-D-ribosyl)glycinamide + H+ + 5,6,7,8-Tetrahydrofolate  (cytosol)
   Genes: ERR1022446.contigs.RAST.CDS.3190

8. Phosphoribosylformylglycinamidine Synthase, EC 6.3.5.3
   ATP + N2-Formyl-N1-(5-phospho-D-ribosyl)glycinamide + L-glutamine + H2O => ADP + 2-(Formamido)-N1-(5-phospho-D-ribosyl)acetamidine + L-glutamate + H+ + phosphate  (cytosol)
   Genes: ERR1022446.contigs.RAST.CDS.891 and ERR1022446.contigs.RAST.CDS.891 and unknown gene

9. phosphoribosylaminoimidazole synthase, EC 6.3.3.1
   ATP + 2-(Formamido)-N1-(5-phospho-D-ribosyl)acetamidine => ADP + 5-amino-1-(5-phospho-D-ribosyl)imidazole + 2 H+ + phosphate  (cytosol)
   Genes: ERR1022446.contigs.RAST.CDS.3191

10. Phosphoribosylaminoimidazole carboxylase, EC 4.1.1.21
   5-amino-1-(5-phospho-D-ribosyl)imidazole + ATP + Bicarbonate => 5-amino-1-(5-phospho-D-ribosyl)imidazole-4-carboxylate + ADP + H+ + phosphate  (cytosol)
   Genes: ERR1022446.contigs.RAST.CDS.3195 and unknown gene

11. phosphoribosylaminoimidazolesuccinocarboxamide synthase, EC 6.3.2.6
   5-amino-1-(5-phospho-D-ribosyl)imidazole-4-carboxylate + L-aspartate + ATP => (S)-2-[5-Amino-1-(5-phospho-D-ribosyl)imidazole-4-carboxamido]succinate + ADP + H+ + phosphate  (cytosol)
   Genes: ERR1022446.contigs.RAST.CDS.3194